MapMan bin: Photosynthesis > photophosphorylation > photosystem II > assembly > stabilizing factor (Psb33)
Species: Brassica rapa
Database: MapMan bin assignment (PLAZA 5.0)
Identifier: 1.1.1.3.13
Parent bin: Photosynthesis > photophosphorylation > photosystem II > assembly

Genes assigned to this bin (1):
- BraA07t31340Z
